Clusters of the STRING functional association network
Organism: Anopheles epiroticus
Each line gives the genes, then the name.

A0A182NZV3 (Dynein light intermediate chain); A0A182P1D4 (TGF_BETA_2 domain-containing protein); A0A182P1X5 (Uncharacterized protein); A0A182P4S9 (Uncharacterized protein); A0A182P523 (Uncharacterized protein); A0A182P8K1 (WD_REPEATS_REGION domain-containing protein); A0A182PC76 (Uncharacterized protein); A0A182PCW5 (Dynein light chain roadblock); A0A182PIK7 (Uncharacterized protein); A0A182PKP5 (CAP-Gly domain-containing protein); A0A182PL25 (Uncharacterized protein); A0A182PND9 (Uncharacterized protein); A0A182PPC7 (Dynein light intermediate chain); A0A182PRG3 (Uncharacterized protein); A0A182PRK2 (Uncharacterized protein); A0A182PSF9 (Dynein light chain) -> Dynactin complex, and Cytoplasmic dynein complex
A0A182P1D4 (TGF_BETA_2 domain-containing protein); A0A182P4S9 (Uncharacterized protein); A0A182P523 (Uncharacterized protein); A0A182PC76 (Uncharacterized protein); A0A182PIK7 (Uncharacterized protein); A0A182PKP5 (CAP-Gly domain-containing protein); A0A182PL25 (Uncharacterized protein) -> Dynactin complex
A0A182P1X5 (Uncharacterized protein); A0A182P8K1 (WD_REPEATS_REGION domain-containing protein); A0A182PCW5 (Dynein light chain roadblock); A0A182PPC7 (Dynein light intermediate chain); A0A182PSF9 (Dynein light chain) -> Dynein, and Cytoplasmic dynein complex
A0A182P2B2 (Uncharacterized protein); A0A182P367 (Uncharacterized protein); A0A182P467 (Uncharacterized protein); A0A182P783 (Uncharacterized protein); A0A182P9E4 (Uncharacterized protein); A0A182P9Y1 (Uncharacterized protein); A0A182PB45 (Uncharacterized protein); A0A182PCI5 (Uncharacterized protein); A0A182PCJ2 (Uncharacterized protein); A0A182PIC7 (Uncharacterized protein); A0A182PIP3 (Dynein light chain); A0A182PKK7 (Uncharacterized protein); A0A182PL64 (WD_REPEATS_REGION domain-containing protein); A0A182PL65 (WD_REPEATS_REGION domain-containing protein); A0A182PTB4 (Uncharacterized protein) -> Dynein complex
A0A182P2B2 (Uncharacterized protein); A0A182P783 (Uncharacterized protein); A0A182P9Y1 (Uncharacterized protein); A0A182PCI5 (Uncharacterized protein); A0A182PIC7 (Uncharacterized protein); A0A182PIP3 (Dynein light chain); A0A182PL65 (WD_REPEATS_REGION domain-containing protein); A0A182PTB4 (Uncharacterized protein) -> Cytoplasmic dynein complex, and Dynein heavy chain, tail
A0A182P3K8 (Uncharacterized protein); A0A182P4L9 (Uncharacterized protein); A0A182P4M0 (Uncharacterized protein); A0A182PA55 (Uncharacterized protein); A0A182PAL0 (Uncharacterized protein); A0A182PAL1 (Uncharacterized protein); A0A182PIF0 (Uncharacterized protein); A0A182PJE3 (F-box domain-containing protein); A0A182PPP6 (Uncharacterized protein); A0A182PQJ3 (Uncharacterized protein); A0A182PV94 (Uncharacterized protein) -> RHO GTPases activate IQGAPs, and Acid phosphatase activity
A0A182P3K8 (Uncharacterized protein); A0A182P4L9 (Uncharacterized protein); A0A182PAL0 (Uncharacterized protein); A0A182PAL1 (Uncharacterized protein); A0A182PIF0 (Uncharacterized protein); A0A182PPP6 (Uncharacterized protein) -> RHO GTPases activate IQGAPs, and EB1, C-terminal
A0A182P0F1 (Uncharacterized protein); A0A182P0R6 (Uncharacterized protein); A0A182P1L0 (Rod_C domain-containing protein); A0A182P1S9 (Uncharacterized protein); A0A182P2A7 (Uncharacterized protein); A0A182P4V8 (Uncharacterized protein); A0A182P6K0 (WD_REPEATS_REGION domain-containing protein); A0A182P728 (Kinesin-like protein); A0A182P844 (Uncharacterized protein); A0A182PA07 (Uncharacterized protein); A0A182PAG8 (Rho-GAP domain-containing protein); A0A182PCR1 (Kinesin-like protein); A0A182PI05 (Uncharacterized protein); A0A182PI07 (Kinesin-like protein); A0A182PIW1 (Kinesin motor domain-containing protein); A0A182PJB7 (Kinesin motor domain-containing protein); A0A182PJH2 (Uncharacterized protein); PIF1 (ATP-dependent DNA helicase PIF1); A0A182PK45 (Uncharacterized protein); A0A182PLP5 (Kinesin motor domain-containing protein); A0A182PPG6 (Kinesin motor domain-containing protein); A0A182PQ58 (Kinesin motor domain-containing protein); A0A182PQD4 (Kinesin motor domain-containing protein); A0A182PTL9 (Kinesin motor domain-containing protein); A0A182PTM0 (Kinesin motor domain-containing protein); A0A182PUF0 (Kinesin-like protein); A0A182PVP0 (Uncharacterized protein); A0A182PW02 (Protein kinase domain-containing protein) -> Kinesin motor domain, and Kinetochore microtubule
A0A182P0F1 (Uncharacterized protein); A0A182P0R6 (Uncharacterized protein); A0A182P1L0 (Rod_C domain-containing protein); A0A182P1S9 (Uncharacterized protein); A0A182P4V8 (Uncharacterized protein); A0A182PA07 (Uncharacterized protein); A0A182PAG8 (Rho-GAP domain-containing protein); A0A182PCR1 (Kinesin-like protein); A0A182PI05 (Uncharacterized protein); A0A182PIW1 (Kinesin motor domain-containing protein); A0A182PJH2 (Uncharacterized protein); A0A182PPG6 (Kinesin motor domain-containing protein); A0A182PQ58 (Kinesin motor domain-containing protein); A0A182PQD4 (Kinesin motor domain-containing protein); A0A182PVP0 (Uncharacterized protein); A0A182PW02 (Protein kinase domain-containing protein) -> Kinetochore microtubule, and Kinesin motor, catalytic domain. ATPase.
A0A182P0F1 (Uncharacterized protein); A0A182P0R6 (Uncharacterized protein); A0A182P1S9 (Uncharacterized protein); A0A182PA07 (Uncharacterized protein); A0A182PCR1 (Kinesin-like protein); A0A182PI05 (Uncharacterized protein); A0A182PIW1 (Kinesin motor domain-containing protein); A0A182PPG6 (Kinesin motor domain-containing protein); A0A182PQ58 (Kinesin motor domain-containing protein); A0A182PQD4 (Kinesin motor domain-containing protein); A0A182PW02 (Protein kinase domain-containing protein) -> Mixed, incl. Spindle elongation, and SAPAP family
A0A182P1S9 (Uncharacterized protein); A0A182PA07 (Uncharacterized protein); A0A182PCR1 (Kinesin-like protein); A0A182PIW1 (Kinesin motor domain-containing protein); A0A182PPG6 (Kinesin motor domain-containing protein); A0A182PQD4 (Kinesin motor domain-containing protein) -> Spindle elongation, and Kinesin motor, catalytic domain. ATPase.
A0A182P2A7 (Uncharacterized protein); A0A182P6K0 (WD_REPEATS_REGION domain-containing protein); A0A182P728 (Kinesin-like protein); A0A182P844 (Uncharacterized protein); A0A182PI07 (Kinesin-like protein); A0A182PK45 (Uncharacterized protein); A0A182PLP5 (Kinesin motor domain-containing protein); A0A182PTL9 (Kinesin motor domain-containing protein); A0A182PTM0 (Kinesin motor domain-containing protein); A0A182PUF0 (Kinesin-like protein) -> Kinesin motor domain
A0A182P2A7 (Uncharacterized protein); A0A182P6K0 (WD_REPEATS_REGION domain-containing protein); A0A182P728 (Kinesin-like protein); A0A182PI07 (Kinesin-like protein); A0A182PUF0 (Kinesin-like protein) -> Anterograde axonal transport, and HELP motif
A0A182P0A3 (Uncharacterized protein); A0A182P108 (TM2 domain-containing protein); A0A182P1H0 (Ubiquitin carboxyl-terminal hydrolase); A0A182P1Z6 (SUN domain-containing protein); A0A182P2S4 (KASH domain-containing protein); A0A182P2Z3 (Uncharacterized protein); A0A182P546 (Calponin-homology (CH) domain-containing protein); A0A182P555 (Chitin-binding type-2 domain-containing protein); A0A182P5G7 (Ubiquitin carboxyl-terminal hydrolase); A0A182P5V6 (Uncharacterized protein); A0A182P7Z7 (Uncharacterized protein); A0A182P8Q2 (Uncharacterized protein); A0A182P997 (Uncharacterized protein); A0A182PBA4 (RIX1 domain-containing protein); A0A182PBE4 (GAR domain-containing protein); A0A182PBE5 (Uncharacterized protein); A0A182PBJ9 (Uncharacterized protein); A0A182PC00 (Uncharacterized protein); A0A182PC97 (Uncharacterized protein); A0A182PCN8 (Uncharacterized protein); A0A182PDC9 (CBM39 domain-containing protein); A0A182PDR4 (Uncharacterized protein); A0A182PDR5 (Uncharacterized protein); A0A182PDX0 (Uncharacterized protein); A0A182PHC9 (SGF29 C-terminal domain-containing protein); A0A182PIB0 (Uncharacterized protein); A0A182PLJ2 (Histone acetyltransferase); A0A182PMW0 (SCA7 domain-containing protein); A0A182PNL0 (Uncharacterized protein); A0A182PP55 (Uncharacterized protein); A0A182PP71 (RRN7-type domain-containing protein); A0A182PRJ1 (Ima1_N domain-containing protein); A0A182PSB3 (Uncharacterized protein); A0A182PT81 (Uncharacterized protein); A0A3F2YWJ9 (Uncharacterized protein) -> Mixed, incl. SAGA complex, and Integral component of nuclear inner membrane
A0A182P0A3 (Uncharacterized protein); A0A182P108 (TM2 domain-containing protein); A0A182P1H0 (Ubiquitin carboxyl-terminal hydrolase); A0A182P2S4 (KASH domain-containing protein); A0A182P2Z3 (Uncharacterized protein); A0A182P555 (Chitin-binding type-2 domain-containing protein); A0A182P5G7 (Ubiquitin carboxyl-terminal hydrolase); A0A182P5V6 (Uncharacterized protein); A0A182P7Z7 (Uncharacterized protein); A0A182PBA4 (RIX1 domain-containing protein); A0A182PBE4 (GAR domain-containing protein); A0A182PBE5 (Uncharacterized protein); A0A182PBJ9 (Uncharacterized protein); A0A182PC00 (Uncharacterized protein); A0A182PC97 (Uncharacterized protein); A0A182PCN8 (Uncharacterized protein); A0A182PDC9 (CBM39 domain-containing protein); A0A182PDR4 (Uncharacterized protein); A0A182PDR5 (Uncharacterized protein); A0A182PDX0 (Uncharacterized protein); A0A182PHC9 (SGF29 C-terminal domain-containing protein); A0A182PIB0 (Uncharacterized protein); A0A182PLJ2 (Histone acetyltransferase); A0A182PMW0 (SCA7 domain-containing protein); A0A182PNL0 (Uncharacterized protein); A0A182PP55 (Uncharacterized protein); A0A182PP71 (RRN7-type domain-containing protein); A0A182PSB3 (Uncharacterized protein); A0A182PT81 (Uncharacterized protein); A0A3F2YWJ9 (Uncharacterized protein) -> Mixed, incl. SAGA complex, and Retinin-like protein
A0A182P0A3 (Uncharacterized protein); A0A182P108 (TM2 domain-containing protein); A0A182P1H0 (Ubiquitin carboxyl-terminal hydrolase); A0A182P2Z3 (Uncharacterized protein); A0A182P5G7 (Ubiquitin carboxyl-terminal hydrolase); A0A182P5V6 (Uncharacterized protein); A0A182P7Z7 (Uncharacterized protein); A0A182PBE4 (GAR domain-containing protein); A0A182PBE5 (Uncharacterized protein); A0A182PBJ9 (Uncharacterized protein); A0A182PC00 (Uncharacterized protein); A0A182PC97 (Uncharacterized protein); A0A182PCN8 (Uncharacterized protein); A0A182PDR4 (Uncharacterized protein); A0A182PDR5 (Uncharacterized protein); A0A182PDX0 (Uncharacterized protein); A0A182PHC9 (SGF29 C-terminal domain-containing protein); A0A182PIB0 (Uncharacterized protein); A0A182PLJ2 (Histone acetyltransferase); A0A182PMW0 (SCA7 domain-containing protein); A0A182PNL0 (Uncharacterized protein); A0A182PP55 (Uncharacterized protein); A0A182PP71 (RRN7-type domain-containing protein); A0A182PSB3 (Uncharacterized protein); A0A182PT81 (Uncharacterized protein) -> Mixed, incl. SAGA complex, and Retinin-like protein
A0A182P0A3 (Uncharacterized protein); A0A182P1H0 (Ubiquitin carboxyl-terminal hydrolase); A0A182P2Z3 (Uncharacterized protein); A0A182P5G7 (Ubiquitin carboxyl-terminal hydrolase); A0A182P5V6 (Uncharacterized protein); A0A182PBE4 (GAR domain-containing protein); A0A182PBE5 (Uncharacterized protein); A0A182PBJ9 (Uncharacterized protein); A0A182PC97 (Uncharacterized protein); A0A182PCN8 (Uncharacterized protein); A0A182PDR5 (Uncharacterized protein); A0A182PDX0 (Uncharacterized protein); A0A182PHC9 (SGF29 C-terminal domain-containing protein); A0A182PLJ2 (Histone acetyltransferase); A0A182PMW0 (SCA7 domain-containing protein); A0A182PNL0 (Uncharacterized protein); A0A182PP55 (Uncharacterized protein); A0A182PP71 (RRN7-type domain-containing protein); A0A182PSB3 (Uncharacterized protein); A0A182PT81 (Uncharacterized protein) -> SAGA complex, and Protein localization to microtubule
A0A182P0A3 (Uncharacterized protein); A0A182P1H0 (Ubiquitin carboxyl-terminal hydrolase); A0A182P2Z3 (Uncharacterized protein); A0A182P5G7 (Ubiquitin carboxyl-terminal hydrolase); A0A182P5V6 (Uncharacterized protein); A0A182PC97 (Uncharacterized protein); A0A182PCN8 (Uncharacterized protein); A0A182PHC9 (SGF29 C-terminal domain-containing protein); A0A182PLJ2 (Histone acetyltransferase); A0A182PMW0 (SCA7 domain-containing protein); A0A182PNL0 (Uncharacterized protein); A0A182PP55 (Uncharacterized protein); A0A182PP71 (RRN7-type domain-containing protein); A0A182PSB3 (Uncharacterized protein); A0A182PT81 (Uncharacterized protein) -> SAGA complex
A0A182P1H0 (Ubiquitin carboxyl-terminal hydrolase); A0A182P2Z3 (Uncharacterized protein); A0A182P5V6 (Uncharacterized protein); A0A182PC97 (Uncharacterized protein); A0A182PHC9 (SGF29 C-terminal domain-containing protein); A0A182PLJ2 (Histone acetyltransferase); A0A182PMW0 (SCA7 domain-containing protein); A0A182PNL0 (Uncharacterized protein); A0A182PP55 (Uncharacterized protein); A0A182PSB3 (Uncharacterized protein) -> SAGA complex
A0A182P2Z3 (Uncharacterized protein); A0A182PC97 (Uncharacterized protein); A0A182PLJ2 (Histone acetyltransferase); A0A182PP55 (Uncharacterized protein); A0A182PSB3 (Uncharacterized protein) -> SAGA complex
A0A182P1Z6 (SUN domain-containing protein); A0A182P546 (Calponin-homology (CH) domain-containing protein); A0A182P8Q2 (Uncharacterized protein); A0A182P997 (Uncharacterized protein); A0A182PRJ1 (Ima1_N domain-containing protein) -> Microtubule organizing center attachment site, and Hemidesmosome
A0A182P0V0 (SPARC_Ca_bdg domain-containing protein); A0A182P1R2 (Uncharacterized protein); A0A182P1R3 (Uncharacterized protein); A0A182P3C7 (LAM_G_DOMAIN domain-containing protein); A0A182P6S4 (Uncharacterized protein); A0A182P6S5 (Uncharacterized protein); A0A182P6S6 (Uncharacterized protein); A0A182PB21 (Fibrillar collagen NC1 domain-containing protein); A0A182PBE1 (Uncharacterized protein); A0A182PBH1 (Peptidyl-prolyl cis-trans isomerase); A0A182PEX9 (TNF_2 domain-containing protein); A0A182PGY1 (Fe2OG dioxygenase domain-containing protein); A0A182PIA6 (Uncharacterized protein); A0A182PK52 (BCL9 domain-containing protein); A0A182PLS7 (Uncharacterized protein); A0A182PS04 (Endostatin domain-containing protein); A0A182PS05 (Endostatin domain-containing protein); A0A182PS06 (Uncharacterized protein); A0A182PTH0 (Fibrillar collagen NC1 domain-containing protein); A0A182PTY8 (Tetraspanin); A0A182PU03 (Metalloendopeptidase); A0A182PU52 (Collagen IV NC1 domain-containing protein); A0A182PUM6 (Uncharacterized protein); A0A182PUM7 (Uncharacterized protein); A0A182PW04 (Tetraspanin); A0A182PX33 (Uncharacterized protein); A0A240PKX7 (Collagen IV NC1 domain-containing protein); A0A240PPL9 (Uncharacterized protein) -> Collagen formation, and Regulation of reactive oxygen species biosynthetic process
A0A182P0V0 (SPARC_Ca_bdg domain-containing protein); A0A182P1R2 (Uncharacterized protein); A0A182P1R3 (Uncharacterized protein); A0A182P3C7 (LAM_G_DOMAIN domain-containing protein); A0A182P6S4 (Uncharacterized protein); A0A182P6S5 (Uncharacterized protein); A0A182P6S6 (Uncharacterized protein); A0A182PBE1 (Uncharacterized protein); A0A182PBH1 (Peptidyl-prolyl cis-trans isomerase); A0A182PGY1 (Fe2OG dioxygenase domain-containing protein); A0A182PIA6 (Uncharacterized protein); A0A182PK52 (BCL9 domain-containing protein); A0A182PS04 (Endostatin domain-containing protein); A0A182PS05 (Endostatin domain-containing protein); A0A182PS06 (Uncharacterized protein); A0A182PTH0 (Fibrillar collagen NC1 domain-containing protein); A0A182PU03 (Metalloendopeptidase); A0A182PU52 (Collagen IV NC1 domain-containing protein); A0A182PUM7 (Uncharacterized protein); A0A182PX33 (Uncharacterized protein); A0A240PKX7 (Collagen IV NC1 domain-containing protein); A0A240PPL9 (Uncharacterized protein) -> Collagen formation
A0A182P0V0 (SPARC_Ca_bdg domain-containing protein); A0A182P1R2 (Uncharacterized protein); A0A182P1R3 (Uncharacterized protein); A0A182P3C7 (LAM_G_DOMAIN domain-containing protein); A0A182P6S4 (Uncharacterized protein); A0A182P6S5 (Uncharacterized protein); A0A182P6S6 (Uncharacterized protein); A0A182PGY1 (Fe2OG dioxygenase domain-containing protein); A0A182PK52 (BCL9 domain-containing protein); A0A182PS04 (Endostatin domain-containing protein); A0A182PS05 (Endostatin domain-containing protein); A0A182PS06 (Uncharacterized protein); A0A182PTH0 (Fibrillar collagen NC1 domain-containing protein); A0A182PU52 (Collagen IV NC1 domain-containing protein); A0A240PKX7 (Collagen IV NC1 domain-containing protein); A0A240PPL9 (Uncharacterized protein) -> Collagen triple helix repeat, and Procollagen galactosyltransferase activity
A0A182P1R2 (Uncharacterized protein); A0A182P6S4 (Uncharacterized protein); A0A182P6S5 (Uncharacterized protein); A0A182P6S6 (Uncharacterized protein); A0A182PGY1 (Fe2OG dioxygenase domain-containing protein) -> Procollagen galactosyltransferase activity, and Collagen triple helix repeat
A0A182P0V0 (SPARC_Ca_bdg domain-containing protein); A0A182P3C7 (LAM_G_DOMAIN domain-containing protein); A0A182PK52 (BCL9 domain-containing protein); A0A182PTH0 (Fibrillar collagen NC1 domain-containing protein); A0A182PU52 (Collagen IV NC1 domain-containing protein); A0A240PKX7 (Collagen IV NC1 domain-containing protein); A0A240PPL9 (Uncharacterized protein) -> Collagen network, and Fibrillar collagen, C-terminal
A0A182NZM5 (Importin N-terminal domain-containing protein); A0A182P6S7 (Uncharacterized protein); A0A182P927 (Uncharacterized protein); A0A182PKC5 (Uncharacterized protein); A0A182PKT6 (Uncharacterized protein); A0A182PMK9 (Uncharacterized protein) -> NAP-like superfamily, and Proteasome localization
A0A182NZT3 (Uncharacterized protein); A0A182NZT4 (Uncharacterized protein); A0A182NZU8 (Uncharacterized protein); A0A182P1Q5 (Uncharacterized protein); A0A182P1V7 (Uncharacterized protein); A0A182P348 (Uncharacterized protein); A0A182P3L9 (Uncharacterized protein); A0A182P682 (Reelin domain-containing protein); A0A182P6F3 (MFS domain-containing protein); A0A182P6F4 (MFS domain-containing protein); A0A182P6F5 (MFS domain-containing protein); A0A182P7R7 (Uncharacterized protein); A0A182P8A2 (MFS domain-containing protein); A0A182P8V1 (Uncharacterized protein); A0A182P8W6 (MFS domain-containing protein); A0A182P8W7 (Uncharacterized protein); A0A182P969 (Uncharacterized protein); A0A182PA22 (Uncharacterized protein); A0A182PA97 (MFS domain-containing protein); A0A182PCI3 (Cytochrome b561 domain-containing protein); A0A182PCI4 (Uncharacterized protein); A0A182PEW5 (BTB domain-containing protein); A0A182PGV3 (DM5 domain-containing protein); A0A182PHF3 (MFS domain-containing protein); A0A182PHI4 (MFS domain-containing protein); A0A182PHS8 (BTB domain-containing protein); A0A182PHU2 (BTB domain-containing protein); A0A182PI11 (Uncharacterized protein); A0A182PI25 (MFS domain-containing protein); A0A182PI36 (Uncharacterized protein); A0A182PI38 (BTB domain-containing protein); A0A182PIA9 (Uncharacterized protein); A0A182PIJ8 (Uncharacterized protein); A0A182PIQ0 (Uncharacterized protein); A0A182PIR2 (Uncharacterized protein); A0A182PIS0 (Uncharacterized protein); A0A182PJK2 (Uncharacterized protein); A0A182PJS1 (MFS domain-containing protein); A0A182PJS2 (Uncharacterized protein); A0A182PK22 (Uncharacterized protein); A0A182PNF7 (J domain-containing protein); A0A182PNR2 (Uncharacterized protein); A0A182PQ97 (Reelin domain-containing protein); A0A182PQF0 (MFS domain-containing protein); A0A182PR94 (MFS domain-containing protein); A0A182PRA4 (MFS domain-containing protein); A0A182PRT8 (MFS domain-containing protein); A0A182PTA9 (MFS domain-containing protein); A0A182PTZ1 (MFS domain-containing protein); A0A182PUP0 (Uncharacterized protein); A0A182PV42 (C2H2-type domain-containing protein); A0A182PWF9 (Uncharacterized protein); A0A182PWM9 (DDE_Tnp_1_7 domain-containing protein); A0A182PYK3 (Uncharacterized protein); A0A3F2YWI3 (BTB domain-containing protein) -> Mixed, incl. Major facilitator, sugar transporter-like, and Protein folding chaperone
A0A182NZT3 (Uncharacterized protein); A0A182NZT4 (Uncharacterized protein); A0A182NZU8 (Uncharacterized protein); A0A182P1Q5 (Uncharacterized protein); A0A182P1V7 (Uncharacterized protein); A0A182P348 (Uncharacterized protein); A0A182P6F3 (MFS domain-containing protein); A0A182P6F4 (MFS domain-containing protein); A0A182P6F5 (MFS domain-containing protein); A0A182P7R7 (Uncharacterized protein); A0A182P8A2 (MFS domain-containing protein); A0A182P8V1 (Uncharacterized protein); A0A182P8W6 (MFS domain-containing protein); A0A182P8W7 (Uncharacterized protein); A0A182P969 (Uncharacterized protein); A0A182PA97 (MFS domain-containing protein); A0A182PHF3 (MFS domain-containing protein); A0A182PHI4 (MFS domain-containing protein); A0A182PI11 (Uncharacterized protein); A0A182PI25 (MFS domain-containing protein); A0A182PIJ8 (Uncharacterized protein); A0A182PJS1 (MFS domain-containing protein); A0A182PQF0 (MFS domain-containing protein); A0A182PR94 (MFS domain-containing protein); A0A182PRA4 (MFS domain-containing protein); A0A182PRT8 (MFS domain-containing protein); A0A182PTA9 (MFS domain-containing protein); A0A182PUP0 (Uncharacterized protein) -> Sugar transporter, conserved site, and Perilipin
A0A182NZT3 (Uncharacterized protein); A0A182NZT4 (Uncharacterized protein); A0A182NZU8 (Uncharacterized protein); A0A182P1V7 (Uncharacterized protein); A0A182P348 (Uncharacterized protein); A0A182P6F4 (MFS domain-containing protein); A0A182P7R7 (Uncharacterized protein); A0A182P8A2 (MFS domain-containing protein); A0A182P8W6 (MFS domain-containing protein); A0A182P8W7 (Uncharacterized protein); A0A182P969 (Uncharacterized protein); A0A182PA97 (MFS domain-containing protein); A0A182PHF3 (MFS domain-containing protein); A0A182PI11 (Uncharacterized protein); A0A182PI25 (MFS domain-containing protein); A0A182PJS1 (MFS domain-containing protein); A0A182PR94 (MFS domain-containing protein); A0A182PRA4 (MFS domain-containing protein); A0A182PUP0 (Uncharacterized protein) -> Mixed, incl. Sugar transporter ERD6/Tret1-like, and Perilipin
A0A182P8W6 (MFS domain-containing protein); A0A182P8W7 (Uncharacterized protein); A0A182PHF3 (MFS domain-containing protein); A0A182PI11 (Uncharacterized protein); A0A182PR94 (MFS domain-containing protein); A0A182PRA4 (MFS domain-containing protein); A0A182PUP0 (Uncharacterized protein) -> Mixed, incl. Trehalose transport, and Perilipin
A0A182NZT3 (Uncharacterized protein); A0A182NZT4 (Uncharacterized protein); A0A182P1V7 (Uncharacterized protein); A0A182P348 (Uncharacterized protein); A0A182P969 (Uncharacterized protein) -> ATP transport, and CUE domain
A0A182P1Q5 (Uncharacterized protein); A0A182P8V1 (Uncharacterized protein); A0A182PHI4 (MFS domain-containing protein); A0A182PRT8 (MFS domain-containing protein); A0A182PTA9 (MFS domain-containing protein) -> Glucose transporter GLUT, and Sugar transporter, conserved site
A0A182P3L9 (Uncharacterized protein); A0A182P682 (Reelin domain-containing protein); A0A182PA22 (Uncharacterized protein); A0A182PCI3 (Cytochrome b561 domain-containing protein); A0A182PCI4 (Uncharacterized protein); A0A182PEW5 (BTB domain-containing protein); A0A182PGV3 (DM5 domain-containing protein); A0A182PHS8 (BTB domain-containing protein); A0A182PHU2 (BTB domain-containing protein); A0A182PI36 (Uncharacterized protein); A0A182PI38 (BTB domain-containing protein); A0A182PIQ0 (Uncharacterized protein); A0A182PIS0 (Uncharacterized protein); A0A182PNF7 (J domain-containing protein); A0A182PQ97 (Reelin domain-containing protein); A0A182PTZ1 (MFS domain-containing protein); A0A182PWF9 (Uncharacterized protein); A0A182PWM9 (DDE_Tnp_1_7 domain-containing protein); A0A182PYK3 (Uncharacterized protein); A0A3F2YWI3 (BTB domain-containing protein) -> Mixed, incl. Regulation of synaptic transmission, dopaminergic, and Reeler domain
A0A182PA22 (Uncharacterized protein); A0A182PCI3 (Cytochrome b561 domain-containing protein); A0A182PCI4 (Uncharacterized protein); A0A182PGV3 (DM5 domain-containing protein); A0A182PHU2 (BTB domain-containing protein); A0A182PI36 (Uncharacterized protein); A0A182PI38 (BTB domain-containing protein); A0A182PIQ0 (Uncharacterized protein); A0A182PIS0 (Uncharacterized protein); A0A182PNF7 (J domain-containing protein); A0A182PQ97 (Reelin domain-containing protein); A0A182PTZ1 (MFS domain-containing protein); A0A182PYK3 (Uncharacterized protein); A0A3F2YWI3 (BTB domain-containing protein) -> Mixed, incl. Protein folding chaperone, and Reeler domain
